A KEGG organism pathway
Organism: Methyloversatilis sp. RAC08 (Prokaryotes > Bacteria > Betaproteobacteria > Methyloversatilis)
Projected from a reference pathway through KEGG orthologs, so not all of it need apply to this organism.

Reaction sequence 1:
(1) Chorismate <=> 4-Hydroxybenzoate. 4-Hydroxybenzoate + Pyruvate <=> Chorismate (R01302, EC 4.1.3.40). Catalysed by chorismate lyase: BSY238_2737.
(2) 4-Hydroxybenzoate + all-trans-Polyprenyl diphosphate => 4-Hydroxy-3-polyprenylbenzoate. all-trans-Polyprenyl diphosphate + 4-Hydroxybenzoate <=> 4-Hydroxy-3-polyprenylbenzoate + Diphosphate (R05000, EC 2.5.1.39). Catalysed by 4-hydroxybenzoate polyprenyltransferase: ubiA (BSY238_2738).
(3) 4-Hydroxy-3-polyprenylbenzoate => 2-Polyprenylphenol. 2-Polyprenylphenol + CO2 <=> 4-Hydroxy-3-polyprenylbenzoate (R04985, EC 4.1.1.98). Catalysed by 4-hydroxy-3-polyprenylbenzoate decarboxylase: BSY238_2753; flavin prenyltransferase: BSY238_1719.
(4) 2-Polyprenylphenol => 2-Polyprenyl-6-hydroxyphenol. 2-Polyprenylphenol + NADPH + H+ + Oxygen <=> 2-Polyprenyl-6-hydroxyphenol + NADP+ + H2O (R08768, EC 1.14.13.240). Catalysed by 2-polyprenylphenol 6-hydroxylase: BSY238_2427.
(5) 2-Polyprenyl-6-hydroxyphenol => 2-Polyprenyl-6-methoxyphenol. 2-Polyprenyl-6-hydroxyphenol + S-Adenosyl-L-methionine <=> 2-Polyprenyl-6-methoxyphenol + S-Adenosyl-L-homocysteine (R08769, EC 2.1.1.222). Catalysed by 2-polyprenyl-6-hydroxyphenyl methylase / 3-demethylubiquinone-9 3-methyltransferase: ubiG (BSY238_3080).
(6) 2-Polyprenyl-6-methoxyphenol => 2-Methoxy-6-all-trans-polyprenyl-1,4-benzoquinol. 2-Polyprenyl-6-methoxyphenol + Oxygen <=> 2-Methoxy-6-all-trans-polyprenyl-1,4-benzoquinol + H2O (R12658, EC 1.14.13.-). Catalysed by 2-octaprenyl-6-methoxyphenol hydroxylase: BSY238_2775.
(7) 2-Methoxy-6-all-trans-polyprenyl-1,4-benzoquinol => 5-Methoxy-2-methyl-3-(all-trans-polyprenyl)benzene-1,4-diol. S-Adenosyl-L-methionine + 2-Methoxy-6-all-trans-polyprenyl-1,4-benzoquinol <=> S-Adenosyl-L-homocysteine + 5-Methoxy-2-methyl-3-(all-trans-polyprenyl)benzene-1,4-diol (R09737, EC 2.1.1.201). Catalysed by demethylmenaquinone methyltransferase / 2-methoxy-6-polyprenyl-1,4-benzoquinol methylase: BSY238_1739.
(8) 5-Methoxy-2-methyl-3-(all-trans-polyprenyl)benzene-1,4-diol => 3-Demethylubiquinol. 5-Methoxy-2-methyl-3-(all-trans-polyprenyl)benzene-1,4-diol + Reduced acceptor + Oxygen <=> 3-Demethylubiquinol + Acceptor + H2O (R12067, EC 1.14.99.60). Catalysed by 3-demethoxyubiquinol 3-hydroxylase: BSY238_1439, BSY238_2099.
(9) 3-Demethylubiquinol => Ubiquinol. S-Adenosyl-L-methionine + 3-Demethylubiquinol <=> S-Adenosyl-L-homocysteine + Ubiquinol (R12657, EC 2.1.1.64). Catalysed by 2-polyprenyl-6-hydroxyphenyl methylase / 3-demethylubiquinone-9 3-methyltransferase: ubiG.

Further reactions:
* Demethylmenaquinol => Menaquinol. Demethylmenaquinol + S-Adenosyl-L-methionine <=> Menaquinol + S-Adenosyl-L-homocysteine (R09736, EC 2.1.1.163). Catalysed by demethylmenaquinone methyltransferase / 2-methoxy-6-polyprenyl-1,4-benzoquinol methylase: BSY238_1739.
* Phylloquinone => Phylloquinol. Phylloquinone + NADH + H+ <=> Phylloquinol + NAD+ (R03816, EC 1.6.5.2). Catalysed by NAD(P)H dehydrogenase (quinone): wrbA (BSY238_2586), BSY238_3493.
* Links 2-Polyprenyl-3-methyl-6-methoxy-1,4-benzoquinone and 2-Polyprenyl-3-methyl-5-hydroxy-6-methoxy-1,4-benzoquinone. 2-Polyprenyl-3-methyl-6-methoxy-1,4-benzoquinone + Reduced acceptor + Oxygen <=> 2-Polyprenyl-3-methyl-5-hydroxy-6-methoxy-1,4-benzoquinone + Acceptor + H2O (R08775, EC 1.14.13.-). Catalysed by 3-demethoxyubiquinol 3-hydroxylase: BSY238_1439, BSY238_2099.
* Menaquinone => Menaquinol. Menaquinone + H+ + NADH <=> Menaquinol + NAD+ (R02964, EC 1.6.5.2). Catalysed by NAD(P)H dehydrogenase (quinone): wrbA, BSY238_3493.
* 2-Polyprenyl-6-methoxyphenol + Oxygen <=> 2-Polyprenyl-6-methoxy-1,4-benzoquinone + H2O (R08773, EC 1.14.13.-). Catalysed by 2-octaprenyl-6-methoxyphenol hydroxylase: BSY238_2775.
* 2-Polyprenyl-6-methoxy-1,4-benzoquinone + S-Adenosyl-L-methionine <=> 2-Polyprenyl-3-methyl-6-methoxy-1,4-benzoquinone + S-Adenosyl-L-homocysteine (R08774). Catalysed by demethylmenaquinone methyltransferase / 2-methoxy-6-polyprenyl-1,4-benzoquinol methylase: BSY238_1739.

Name of this pathway: Ubiquinone and other terpenoid-quinone biosynthesis - Methyloversatilis sp. RAC08
KEGG pathway metr00130
Class: Metabolism > Metabolism of cofactors and vitamins

Ubiquinone (UQ), also called coenzyme Q, and plastoquinone (PQ) are electron carriers in oxidative phosphorylation and photosynthesis, respectively. The quinoid nucleus of ubiquinone is derived from the shikimate pathway; 4-hydroxybenzoate is directly formed from chorismate in bacteria, while it can be formed from either chorismate or tyrosine in yeast. The following biosynthesis of terpenoid moiety involves reactions of prenylation, decarboxylation, and three hydroxylations alternating with three methylations. The order of these reactions are somewhat different between bacteria and yeast. Phylloquinone (vitamin K1), menaquinone (vitamin K2), and tocopherol (vitamin E) are fat-soluble vitamins. Phylloquinone is a compound present in all photosynthetic plants serving as a cofactor for photosystem I-mediated electron transport. Menaquinone is an obligatory component of the electron-transfer pathway in bacteria.

Modules complete in this genome:
* Ubiquinone biosynthesis, prokaryotes, chorismate (+ polyprenyl-PP) => ubiquinol (M00117)
